Organism: Setaria italica
Source: MapMan bin assignment (PLAZA 5.0)

Genes assigned to this bin (1):
- Seita.9G154600

MapMan bin: Nucleotide metabolism > pyrimidines > catabolism > 5'-nucleotidase
Identifier: 6.2.4.1
Parent bin: Nucleotide metabolism > pyrimidines > catabolism
